Peptidoglycan biosynthesis - Streptomyces globisporus
KEGG pathway sgb00550
Organism: Streptomyces globisporus (Prokaryotes > Bacteria > Actinomycetota > Streptomyces)
Genes are placed on KEGG's reference pathway by orthology. The organism may not use every step.
Class: Metabolism > Glycan biosynthesis and metabolism

Peptidoglycan is a macromolecule made of long aminosugar strands cross-linked by short peptides. It forms the cell wall in bacteria surrounding the cytoplasmic membrane. The glycan strands are typically comprised of repeating N-acetylglucosamine (GlcNAc) and N-acetylmuramic acid (MurNAc) disaccharides. Each MurNAc is linked to a peptide of three to five amino acid residues. Disaccharide subunits are first assembled on the cytoplasmic side of the bacterial membrane on a polyisoprenoid anchor (lipid I and II). Polymerization of disaccharide subunits by transglycosylases and cross-linking of glycan strands by transpeptidases occur on the other side of the membrane. Bacterial cell wall biosynthesis inhibitors form a major class of antibiotics.

[Reactions]
* UDP-N-acetyl-alpha-D-glucosamine => UDP-N-acetyl-3-(1-carboxyvinyl)-D-glucosamine. Phosphoenolpyruvate + UDP-N-acetyl-alpha-D-glucosamine <=> UDP-N-acetyl-3-(1-carboxyvinyl)-D-glucosamine + Orthophosphate (R00660, EC 2.5.1.7). Catalysed by UDP-N-acetylglucosamine 1-carboxyvinyltransferase: WQO_12610, WQO_27730.
* UDP-N-acetyl-3-(1-carboxyvinyl)-D-glucosamine => UDP-N-acetylmuramate. UDP-N-acetylmuramate + NAD+ <=> UDP-N-acetyl-3-(1-carboxyvinyl)-D-glucosamine + NADH + H+ (R03191, EC 1.3.1.98). Catalysed by UDP-N-acetylmuramate dehydrogenase: WQO_21255.
* UDP-N-acetylmuramate => UDP-N-acetylmuramoyl-L-alanine. ATP + UDP-N-acetylmuramate + L-Alanine <=> ADP + Orthophosphate + UDP-N-acetylmuramoyl-L-alanine (R03193, EC 6.3.2.8). Catalysed by UDP-N-acetylmuramate--alanine ligase: WQO_27965.
* UDP-N-acetylmuramoyl-L-alanine => UDP-N-acetylmuramoyl-L-alanyl-D-glutamate. ATP + UDP-N-acetylmuramoyl-L-alanine + D-Glutamate <=> ADP + Orthophosphate + UDP-N-acetylmuramoyl-L-alanyl-D-glutamate (R02783, EC 6.3.2.9). Catalysed by UDP-N-acetylmuramoylalanine--D-glutamate ligase: murD (WQO_08220).
* UDP-N-acetylmuramoyl-L-alanyl-gamma-D-glutamyl-L-lysine + D-Alanyl-D-alanine => UDPMurNAc(oyl-L-Ala-D-gamma-Glu-L-Lys-D-Ala-D-Ala). ATP + UDP-N-acetylmuramoyl-L-alanyl-gamma-D-glutamyl-L-lysine + D-Alanyl-D-alanine <=> ADP + Orthophosphate + UDPMurNAc(oyl-L-Ala-D-gamma-Glu-L-Lys-D-Ala-D-Ala) (R04573, EC 6.3.2.10). Catalysed by UDP-N-acetylmuramoyl-tripeptide--D-alanyl-D-alanine ligase: WQO_08230.
* UDPMurNAc(oyl-L-Ala-D-gamma-Glu-L-Lys-D-Ala-D-Ala) + di-trans,poly-cis-Undecaprenyl phosphate => MurAc(oyl-L-Ala-D-gamma-Glu-L-Lys-D-Ala-D-Ala)-diphospho-undecaprenol. UDPMurNAc(oyl-L-Ala-D-gamma-Glu-L-Lys-D-Ala-D-Ala) + di-trans,poly-cis-Undecaprenyl phosphate <=> UMP + MurAc(oyl-L-Ala-D-gamma-Glu-L-Lys-D-Ala-D-Ala)-diphospho-undecaprenol (R05629, EC 2.7.8.13). Catalysed by phospho-N-acetylmuramoyl-pentapeptide-transferase: WQO_08225.
* MurAc(oyl-L-Ala-D-gamma-Glu-L-Lys-D-Ala-D-Ala)-diphospho-undecaprenol => Undecaprenyl-diphospho-N-acetylmuramoyl-(N-acetylglucosamine)-L-alanyl-gamma-D-glutamyl-L-lysyl-D-alanyl-D-alanine. MurAc(oyl-L-Ala-D-gamma-Glu-L-Lys-D-Ala-D-Ala)-diphospho-undecaprenol + UDP-N-acetyl-alpha-D-glucosamine <=> Undecaprenyl-diphospho-N-acetylmuramoyl-(N-acetylglucosamine)-L-alanyl-gamma-D-glutamyl-L-lysyl-D-alanyl-D-alanine + UDP (R05662, EC 2.4.1.227). Catalysed by UDP-N-acetylglucosamine--N-acetylmuramyl-(pentapeptide) pyrophosphoryl-undecaprenol N-acetylglucosamine transferase: WQO_08210, WQO_29180.
* Undecaprenyl-diphospho-N-acetylmuramoyl-(N-acetylglucosamine)-L-alanyl-gamma-D-glutamyl-L-lysyl-D-alanyl-D-alanine => Undecaprenyl-diphospho-N-acetylmuramoyl-(N-acetylglucosamine)-L-alanyl-D-isoglutaminyl-L-lysyl-D-alanyl-D-alanine. ATP + Undecaprenyl-diphospho-N-acetylmuramoyl-(N-acetylglucosamine)-L-alanyl-gamma-D-glutamyl-L-lysyl-D-alanyl-D-alanine + Ammonia <=> ADP + Orthophosphate + Undecaprenyl-diphospho-N-acetylmuramoyl-(N-acetylglucosamine)-L-alanyl-D-isoglutaminyl-L-lysyl-D-alanyl-D-alanine (R05030, EC 6.3.5.13). Catalysed by lipid II isoglutaminyl synthase (glutamine-hydrolysing): WQO_04080; lipid II isoglutaminyl synthase (glutamine-hydrolysing): WQO_04075.
* UDP-N-acetylmuramoyl-L-alanyl-D-glutamate => UDP-N-acetylmuramoyl-L-alanyl-gamma-D-glutamyl-meso-2,6-diaminopimelate. ATP + UDP-N-acetylmuramoyl-L-alanyl-D-glutamate + meso-2,6-Diaminoheptanedioate <=> ADP + Orthophosphate + UDP-N-acetylmuramoyl-L-alanyl-gamma-D-glutamyl-meso-2,6-diaminopimelate (R02788, EC 6.3.2.13). Catalysed by UDP-N-acetylmuramoyl-L-alanyl-D-glutamate--2,6-diaminopimelate ligase: WQO_08235, WQO_25630.
* UDP-N-acetylmuramoyl-L-alanyl-gamma-D-glutamyl-meso-2,6-diaminopimelate + D-Alanyl-D-alanine => UDP-N-acetylmuramoyl-L-alanyl-D-glutamyl-6-carboxy-L-lysyl-D-alanyl-D-alanine. ATP + UDP-N-acetylmuramoyl-L-alanyl-gamma-D-glutamyl-meso-2,6-diaminopimelate + D-Alanyl-D-alanine <=> ADP + Orthophosphate + UDP-N-acetylmuramoyl-L-alanyl-D-glutamyl-6-carboxy-L-lysyl-D-alanyl-D-alanine (R04617, EC 6.3.2.10). Catalysed by UDP-N-acetylmuramoyl-tripeptide--D-alanyl-D-alanine ligase: WQO_08230.
* UDP-N-acetylmuramoyl-L-alanyl-D-glutamyl-6-carboxy-L-lysyl-D-alanyl-D-alanine + di-trans,poly-cis-Undecaprenyl phosphate => Undecaprenyl-diphospho-N-acetylmuramoyl-L-alanyl-D-glutamyl-meso-2,6-diaminopimeloyl-D-alanyl-D-alanine. UDP-N-acetylmuramoyl-L-alanyl-D-glutamyl-6-carboxy-L-lysyl-D-alanyl-D-alanine + di-trans,poly-cis-Undecaprenyl phosphate <=> UMP + Undecaprenyl-diphospho-N-acetylmuramoyl-L-alanyl-D-glutamyl-meso-2,6-diaminopimeloyl-D-alanyl-D-alanine (R05630, EC 2.7.8.13). Catalysed by phospho-N-acetylmuramoyl-pentapeptide-transferase: WQO_08225.
* Undecaprenyl-diphospho-N-acetylmuramoyl-L-alanyl-D-glutamyl-meso-2,6-diaminopimeloyl-D-alanyl-D-alanine => Undecaprenyl-diphospho-N-acetylmuramoyl-(N-acetylglucosamine)-L-alanyl-D-glutamyl-meso-2,6-diaminopimeloyl-D-alanyl-D-alanine. Undecaprenyl-diphospho-N-acetylmuramoyl-L-alanyl-D-glutamyl-meso-2,6-diaminopimeloyl-D-alanyl-D-alanine + UDP-N-acetyl-alpha-D-glucosamine <=> Undecaprenyl-diphospho-N-acetylmuramoyl-(N-acetylglucosamine)-L-alanyl-D-glutamyl-meso-2,6-diaminopimeloyl-D-alanyl-D-alanine + UDP (R05032, EC 2.4.1.227). Catalysed by UDP-N-acetylglucosamine--N-acetylmuramyl-(pentapeptide) pyrophosphoryl-undecaprenol N-acetylglucosamine transferase: WQO_08210, WQO_29180.
* UDP-N-acetyl-3-(1-carboxyvinyl)-D-glucosamine => UDP-N-acetylmuramate. UDP-N-acetylmuramate + NADP+ <=> UDP-N-acetyl-3-(1-carboxyvinyl)-D-glucosamine + NADPH + H+ (R03192, EC 1.3.1.98). Catalysed by UDP-N-acetylmuramate dehydrogenase: WQO_21255.
* D-Alanine <=> D-Alanyl-D-alanine. ATP + 2 D-Alanine <=> ADP + Orthophosphate + D-Alanyl-D-alanine (R01150, EC 6.3.2.4). Catalysed by D-alanine-D-alanine ligase: WQO_25900.
* trans,trans-Farnesyl diphosphate => di-trans,poly-cis-Undecaprenyl diphosphate. trans,trans-Farnesyl diphosphate + 8 Isopentenyl diphosphate <=> di-trans,poly-cis-Undecaprenyl diphosphate + 8 Diphosphate (R06447, EC 2.5.1.31). Catalysed by undecaprenyl diphosphate synthase: WQO_10420.
* di-trans,poly-cis-Undecaprenyl diphosphate => di-trans,poly-cis-Undecaprenyl phosphate. di-trans,poly-cis-Undecaprenyl diphosphate + H2O <=> di-trans,poly-cis-Undecaprenyl phosphate + Orthophosphate (R05627, EC 3.6.1.27). Catalysed by undecaprenyl-diphosphatase: WQO_04410; undecaprenyl-diphosphatase: WQO_15990.

[Other genes on the map]
* WQO_22975: penicillin-binding protein [K05366; EC 2.4.99.28, 3.4.16.4]
* WQO_08215: cell division protein FtsW [K03588; EC 2.4.99.28]
* WQO_17085: cell division protein FtsW [K03588; EC 2.4.99.28]
* WQO_24445: cell division protein FtsW [K03588; EC 2.4.99.28]
* WQO_10795: rod shape-determining protein RodA [K05837; EC 2.4.99.28]
* WQO_10800: penicillin-binding protein 2 [K05515; EC 3.4.16.4]
* WQO_08240: cell division protein [K03587; EC 3.4.16.4]
* WQO_07210: penicillin-binding protein [K05364]
* WQO_14285: penicillin-binding protein [K05364]
* WQO_17090: penicillin-binding protein [K05364]
* WQO_24440: penicillin-binding protein [K05364]
* WQO_14210: D-alanyl-D-alanine carboxypeptidase [K07258; EC 3.4.16.4]
* WQO_16875: D-alanyl-D-alanine carboxypeptidase [K07258; EC 3.4.16.4]
* WQO_16880: D-alanyl-D-alanine carboxypeptidase [K07258; EC 3.4.16.4]
* WQO_22075: D-alanyl-D-alanine carboxypeptidase [K07258; EC 3.4.16.4]
* WQO_15180: D-alanyl-D-alanine carboxypeptidase [K07259; EC 3.4.16.4, 3.4.21.-]
* WQO_33215: peptidase M15 [K07260; EC 3.4.17.14]

[Compounds on the reference map, across all species]
UDP-N-acetyl-alpha-D-glucosamine; D-Alanine; trans,trans-Farnesyl diphosphate; UDP-N-acetylmuramoyl-L-alanyl-D-glutamate; D-Alanyl-D-alanine; UDP-N-acetylmuramate; UDP-N-acetylmuramoyl-L-alanine; di-trans,poly-cis-Undecaprenyl diphosphate; UDP-N-acetyl-3-(1-carboxyvinyl)-D-glucosamine; UDPMurNAc(oyl-L-Ala-D-gamma-Glu-L-Lys-D-Ala-D-Ala); MurAc(oyl-L-Ala-D-gamma-Glu-L-Lys-D-Ala-D-Ala)-diphospho-undecaprenol; UDP-N-acetylmuramoyl-L-alanyl-gamma-D-glutamyl-meso-2,6-diaminopimelate; UDP-N-acetylmuramoyl-L-alanyl-D-glutamyl-6-carboxy-L-lysyl-D-alanyl-D-alanine; UDP-N-acetylmuramoyl-L-alanyl-gamma-D-glutamyl-L-lysine; Undecaprenyl-diphospho-N-acetylmuramoyl-(N-acetylglucosamine)-L-alanyl-gamma-D-glutamyl-L-lysyl-D-alanyl-D-alanine; Undecaprenyl-diphospho-N-acetylmuramoyl-(N-acetylglucosamine)-L-alanyl-D-isoglutaminyl-L-lysyl-D-alanyl-D-alanine; Undecaprenyl-diphospho-N-acetylmuramoyl-(N-acetylglucosamine)-L-alanyl-D-isoglutaminyl-L-lysyl-(glycyl)5-D-alanyl-D-alanine; Crosslinked peptidoglycan; Undecaprenyl-diphospho-N-acetylmuramoyl-L-alanyl-D-glutamyl-meso-2,6-diaminopimeloyl-D-alanyl-D-alanine; Undecaprenyl-diphospho-N-acetylmuramoyl-(N-acetylglucosamine)-L-alanyl-D-glutamyl-meso-2,6-diaminopimeloyl-D-alanyl-D-alanine; Undecaprenyl-diphospho-N-acetylmuramoyl-(N-acetylglucosamine)-L-alanyl-D-isoglutaminyl-L-lysyl-(glycyl)-D-alanyl-D-alanine; Undecaprenyl-diphospho-N-acetylmuramoyl-(N-acetylglucosamine)-L-alanyl-D-isoglutaminyl-L-lysyl-(glycyl)3-D-alanyl-D-alanine; Undecaprenyl-diphospho-N-acetylmuramoyl-(N-acetylglucosamine)-L-alanyl-gamma-D-glutamyl-L-lysyl-(L-alanyl-L-alanyl)-D-alanyl-D-alanine; Undecaprenyl-diphospho-N-acetylmuramoyl-(N-acetylglucosamine)-L-alanyl-gamma-D-glutamyl-L-lysyl-(L-alanyl)-D-alanyl-D-alanine; di-trans,poly-cis-Undecaprenyl phosphate; di-trans,poly-cis-Undecaprenol; UDP-N-acetyl-alpha-D-muramoyl-L-alanyl-L-glutamate

[Related pathways]
* D-Amino acid metabolism; Amino sugar and nucleotide sugar metabolism; Terpenoid backbone biosynthesis
